Organism: Nicotiana attenuata

Inferred computationally, by protein orthology, from the curated rice pathway; names of forms and residue numbers follow that pathway's proteins.

Steps:

Reaction 1: trans-trans farnesyl diphosphate>5-epi-aristolochene+diphosphate
FAPP => 5-epi-aristolochene + PPi
Compartment: cytosol
Catalysed by: 5EAS2_1, aristolochene synthase activity (EC 4.2.3.9)
Where:
  FAPP = 2-trans,6-trans-farnesyl diphosphate(3-)

Members (1): 5EAS2_1

Pathway: Capsidiol biosynthesis
Plant Reactome R-NAT-1119499; GO: phytoalexin biosynthetic process (GO:0052315)

Part of: Secondary metabolism